# Protein homeostasis > ubiquitin-proteasome system > 26S proteasome > 19S regulatory particle > non-ATPase components

Organism: Amborella trichopoda
Source: MapMan bin assignment (PLAZA 5.0)

Protein homeostasis > ubiquitin-proteasome system > 26S proteasome > 19S regulatory particle > non-ATPase components > regulatory component RPN1 (2):
ATR0706G054, ATR0691G112

Protein homeostasis > ubiquitin-proteasome system > 26S proteasome > 19S regulatory particle > non-ATPase components > regulatory component RPN11 (2):
- ATR0598G049
- ATR0757G086

Protein homeostasis > ubiquitin-proteasome system > 26S proteasome > 19S regulatory particle > non-ATPase components > regulatory component RPN12 (1):
ATR0602G090

Protein homeostasis > ubiquitin-proteasome system > 26S proteasome > 19S regulatory particle > non-ATPase components > regulatory component RPN13 (1):
ATR0626G233

Protein homeostasis > ubiquitin-proteasome system > 26S proteasome > 19S regulatory particle > non-ATPase components > regulatory component RPN2 (1):
ATR1145G051

Protein homeostasis > ubiquitin-proteasome system > 26S proteasome > 19S regulatory particle > non-ATPase components > regulatory component RPN3 (1):
ATR0706G286

Protein homeostasis > ubiquitin-proteasome system > 26S proteasome > 19S regulatory particle > non-ATPase components > regulatory component RPN5 (1):
- ATR1089G042

Protein homeostasis > ubiquitin-proteasome system > 26S proteasome > 19S regulatory particle > non-ATPase components > regulatory component RPN6 (1):
- ATR0394G001

Protein homeostasis > ubiquitin-proteasome system > 26S proteasome > 19S regulatory particle > non-ATPase components > regulatory component RPN7 (2):
- ATR0681G172
- ATR0824G170

Protein homeostasis > ubiquitin-proteasome system > 26S proteasome > 19S regulatory particle > non-ATPase components > regulatory component RPN8 (1):
ATR0618G324

Protein homeostasis > ubiquitin-proteasome system > 26S proteasome > 19S regulatory particle > non-ATPase components > regulatory component RPN9 (1):
- ATR0829G217

Protein homeostasis > ubiquitin-proteasome system > 26S proteasome > 19S regulatory particle > non-ATPase components > regulatory component RPN10 (1):
ATR0579G146

Identifier: 19.2.5.2.2
Parent bin: Protein homeostasis > ubiquitin-proteasome system > 26S proteasome > 19S regulatory particle
Child terms with annotated genes: Protein homeostasis > ubiquitin-proteasome system > 26S proteasome > 19S regulatory particle > non-ATPase components > regulatory component RPN1 (2); Protein homeostasis > ubiquitin-proteasome system > 26S proteasome > 19S regulatory particle > non-ATPase components > regulatory component RPN11 (2); Protein homeostasis > ubiquitin-proteasome system > 26S proteasome > 19S regulatory particle > non-ATPase components > regulatory component RPN12 (1); Protein homeostasis > ubiquitin-proteasome system > 26S proteasome > 19S regulatory particle > non-ATPase components > regulatory component RPN13 (1); Protein homeostasis > ubiquitin-proteasome system > 26S proteasome > 19S regulatory particle > non-ATPase components > regulatory component RPN2 (1); Protein homeostasis > ubiquitin-proteasome system > 26S proteasome > 19S regulatory particle > non-ATPase components > regulatory component RPN3 (1); Protein homeostasis > ubiquitin-proteasome system > 26S proteasome > 19S regulatory particle > non-ATPase components > regulatory component RPN5 (1); Protein homeostasis > ubiquitin-proteasome system > 26S proteasome > 19S regulatory particle > non-ATPase components > regulatory component RPN6 (1); Protein homeostasis > ubiquitin-proteasome system > 26S proteasome > 19S regulatory particle > non-ATPase components > regulatory component RPN7 (2); Protein homeostasis > ubiquitin-proteasome system > 26S proteasome > 19S regulatory particle > non-ATPase components > regulatory component RPN8 (1); Protein homeostasis > ubiquitin-proteasome system > 26S proteasome > 19S regulatory particle > non-ATPase components > regulatory component RPN9 (1); Protein homeostasis > ubiquitin-proteasome system > 26S proteasome > 19S regulatory particle > non-ATPase components > regulatory component RPN10 (1)
